Tricarboxylic acid cycle in Alteraurantiacibacter buctensis

Class: Carbohydrate metabolism. Proteins placed by automatic annotation (unreviewed entries).

Sub-pathway: isocitrate from oxaloacetate
Step 1 of 2: citrate synthase (unknown stereospecificity) (EC 2.3.3.16); citrate (Si)-synthase (EC 2.3.3.1). Genes: GRI99_11595 (A0A844YZ92)
  oxaloacetate + acetyl-CoA + H2O = citrate + CoA + H(+) [RHEA:16845]
Step 2 of 2: aconitate hydratase (EC 4.2.1.3). Genes: acnA (GRI99_14535, A0A844Z2V5)
  citrate = D-threo-isocitrate [RHEA:10336]
Step 2 of 2: aconitate hydratase (EC 4.2.1.3); 2-methylisocitrate dehydratase (EC 4.2.1.99). Genes: acnA (GRI99_17290, A0A844Z325)
  citrate = D-threo-isocitrate [RHEA:10336]
  (2S,3R)-3-hydroxybutane-1,2,3-tricarboxylate = 2-methyl-cis-aconitate + H2O [RHEA:17941]

Sub-pathway: succinate from succinyl-CoA (ligase route)
Step 1 of 1: succinate--CoA ligase (ADP-forming) (EC 6.2.1.5); succinate--CoA ligase (GDP-forming) (EC 6.2.1.4). Genes: sucD (GRI99_07230, A0A844Z0H1)
  succinate + ATP + CoA = succinyl-CoA + ADP + phosphate [RHEA:17661]
  GTP + succinate + CoA = succinyl-CoA + GDP + phosphate [RHEA:22120]
Step 1 of 1: succinate--CoA ligase (ADP-forming) (EC 6.2.1.5); succinate--CoA ligase (GDP-forming) (EC 6.2.1.4); malate--CoA ligase (EC 6.2.1.9). Genes: sucC (GRI99_02935, A0A844YUN5)
  succinate + ATP + CoA = succinyl-CoA + ADP + phosphate [RHEA:17661]
  GTP + succinate + CoA = succinyl-CoA + GDP + phosphate [RHEA:22120]
  (S)-malate + ATP + CoA = (S)-malyl-CoA + ADP + phosphate [RHEA:26193]

Sub-pathway: fumarate from succinate (eukaryal route)
Step 1 of 1: succinate dehydrogenase (EC 1.3.5.1). Genes: GRI99_08020 (A0A844YVM7), sdhB (GRI99_11835, A0A844YZ35)
  a quinone + succinate = fumarate + a quinol [RHEA:40523]

Not placed at a step:
Other members. Genes: GRI99_01985 (A0A844YTN4), sdhD (GRI99_08015, A0A844YX80)
